Pyridoxal 5'-phosphate salvage in Dickeya fangzhongdai

Class: Cofactor metabolism. Proteins placed by automatic annotation (unreviewed entries).

Sub-pathway: pyridoxal 5'-phosphate from pyridoxal
Step 1 of 1: pyridoxal kinase (EC 2.7.1.35). Genes: pdxY (CVE23_13225, A0A2K8QT69)
  pyridoxal + ATP = pyridoxal 5'-phosphate + ADP + H(+) [RHEA:10224]

Sub-pathway: pyridoxal 5'-phosphate from pyridoxine 5'-phosphate
Step 1 of 1: pyridoxal 5'-phosphate synthase (EC 1.4.3.5). Genes: pdxH (CVE23_13235, A0A2K8QV74)
  pyridoxine 5'-phosphate + O2 = pyridoxal 5'-phosphate + H2O2 [RHEA:15149]
  pyridoxamine 5'-phosphate + O2 + H2O = pyridoxal 5'-phosphate + H2O2 + NH4(+) [RHEA:15817]
